Riboflavin metabolism in unclassified Parabacteroides (metagenomic species pangenome msp_0316)
Subsystem of Gut microbiome atlas model msp_0316, a genome-scale metabolic model of unclassified Parabacteroides (metagenomic species pangenome msp_0316). It holds 6 reactions.
The model file names no subsystems; reactions are grouped by the subsystem or pathway that their identifiers have in BiGG, VMH, KEGG or MetaCyc, so a group may be only a fragment of its pathway.

1. pyrimidine phosphatase, EC 3.1.3.-
   H2O + 5-Amino-6--5-phosphoribitylaminouracil -> Phosphate + H+ + 4--1-D-Ribitylamino-5-aminouracil  (cytosol)

2. 6,7-Dimethyl-8-(1-D-ribityl)lumazine:6,7-dimethyl-8-(1-D-ribityl), EC 2.5.1.9
   4--1-D-Ribitylamino-5-aminouracil + 3-4-dihydroxy-2-butanone4-phosphate <-> 2 H2O + Phosphate + H+ + 6-7-Dimethyl-8--1-D-ribityllumazine  (cytosol)

3. 6,7-Dimethyl-8-(1-D-ribityl)lumazine:6,7-dimethyl-8-(1-D-ribityl), EC 2.5.1.9
   2 6-7-Dimethyl-8--1-D-ribityllumazine -> Riboflavin + 4--1-D-Ribitylamino-5-aminouracil  (cytosol)

4. ATP:riboflavin 5'-phosphotransferase, EC 2.7.1.26
   ATP + Riboflavin -> ADP + FMN  (cytosol)

5. FAD nucleotidohydrolase, EC 3.6.1.9, 3.6.1.18
   AMP + FMN -> H2O + FAD  (cytosol)

6. ATP:FMN adenylyltransferase, EC 2.7.7.2
   ATP + FMN -> PPi + FAD  (cytosol)